Organism: Methanocaldococcus fervens AG86. Proteins placed by automatic annotation (unreviewed entries).

Sub-pathway: (S)-tetrahydrodipicolinate from L-aspartate
Step 1 of 4: aspartate kinase (EC 2.7.2.4). Genes: Mefer_1354 (C7P9D0)
  L-aspartate + ATP = 4-phospho-L-aspartate + ADP [RHEA:23776]
Step 2 of 4: aspartate-semialdehyde dehydrogenase (EC 1.2.1.11). Genes: asd (Mefer_0474, C7P6W7)
  L-aspartate 4-semialdehyde + phosphate + NADP(+) = 4-phospho-L-aspartate + NADPH + H(+) [RHEA:24284]
Step 3 of 4: 4-hydroxy-tetrahydrodipicolinate synthase (EC 4.3.3.7). Genes: dapA (Mefer_0435, C7P6S9)
  L-aspartate 4-semialdehyde + pyruvate = (2S,4S)-4-hydroxy-2,3,4,5-tetrahydrodipicolinate + H2O + H(+) [RHEA:34171]
Step 4 of 4: 4-hydroxy-tetrahydrodipicolinate reductase (EC 1.17.1.8). Genes: dapB (Mefer_1297, C7P974)
  (S)-2,3,4,5-tetrahydrodipicolinate + NADP(+) + H2O = (2S,4S)-4-hydroxy-2,3,4,5-tetrahydrodipicolinate + NADPH + H(+) [RHEA:35331]
  (S)-2,3,4,5-tetrahydrodipicolinate + NAD(+) + H2O = (2S,4S)-4-hydroxy-2,3,4,5-tetrahydrodipicolinate + NADH + H(+) [RHEA:35323]

Sub-pathway: DL-2,6-diaminopimelate from LL-2,6-diaminopimelate
Step 1 of 1: diaminopimelate epimerase (EC 5.1.1.7). Genes: dapF (Mefer_0299, C7P6F3)
  (2S,6S)-2,6-diaminopimelate = meso-2,6-diaminopimelate [RHEA:15393]

Sub-pathway: L-lysine from DL-2,6-diaminopimelate
Step 1 of 1: diaminopimelate decarboxylase (EC 4.1.1.20). Genes: lysA (Mefer_0773, C7P7Q9)
  meso-2,6-diaminopimelate + H(+) = L-lysine + CO2 [RHEA:15101]

Pathway: L-lysine biosynthesis via DAP pathway (amino-acid biosynthesis) in Methanocaldococcus fervens AG86.
